Pathway: Porphyrin metabolism - Flammeovirgaceae bacterium
KEGG pathway fbt00860
Organism: Flammeovirgaceae bacterium (Prokaryotes > Bacteria > Bacteroidota > unclassified Flammeovirgaceae)
The steps and any description are KEGG's general ones. This genome's genes are matched to them by orthology.
Class: Metabolism > Metabolism of cofactors and vitamins

[Heme biosynthesis, plants and bacteria, glutamate => heme (module M00121, complete in this genome)]
1) L-Glutamate => L-Glutamyl-tRNA(Glu). tRNA(Glu) + L-Glutamate + ATP <=> L-Glutamyl-tRNA(Glu) + Diphosphate + AMP (R05578, EC 6.1.1.17). Catalysed by glutamyl-tRNA synthetase: gltX (D770_11900).
2) L-Glutamyl-tRNA(Glu) => (S)-4-Amino-5-oxopentanoate. L-Glutamyl-tRNA(Glu) + NADPH + H+ <=> (S)-4-Amino-5-oxopentanoate + tRNA(Glu) + NADP+ (R04109, EC 1.2.1.70). Catalysed by glutamyl-tRNA reductase: D770_08390.
3) (S)-4-Amino-5-oxopentanoate => 5-Aminolevulinate. 5-Aminolevulinate <=> (S)-4-Amino-5-oxopentanoate (R02272, EC 5.4.3.8). Catalysed by glutamate-1-semialdehyde 2,1-aminomutase: D770_06455.
4) 5-Aminolevulinate => Porphobilinogen. 2 5-Aminolevulinate <=> Porphobilinogen + 2 H2O (R00036, EC 4.2.1.24). Catalysed by porphobilinogen synthase: D770_17070.
5) Porphobilinogen => Hydroxymethylbilane. 4 Porphobilinogen + H2O <=> Hydroxymethylbilane + 4 Ammonia (R00084, EC 2.5.1.61). Catalysed by hydroxymethylbilane synthase: D770_17905.
6) Hydroxymethylbilane => Uroporphyrinogen III. Hydroxymethylbilane <=> Uroporphyrinogen III + H2O (R03165, EC 4.2.1.75). Catalysed by uroporphyrinogen-III synthase: D770_13970.
7) Uroporphyrinogen III => Coproporphyrinogen III. Uroporphyrinogen III <=> Coproporphyrinogen III + 4 CO2 (R03197, EC 4.1.1.37). Catalysed by uroporphyrinogen decarboxylase: D770_10780.
8) Coproporphyrinogen III => Protoporphyrinogen IX. Coproporphyrinogen III + Oxygen <=> Protoporphyrinogen IX + 2 CO2 + 2 H2O (R03220, EC 1.3.3.3). Catalysed by coproporphyrinogen III oxidase: D770_08535. Alternatively: Coproporphyrinogen III + 2 S-Adenosyl-L-methionine <=> Protoporphyrinogen IX + 2 CO2 + 2 L-Methionine + 2 5'-Deoxyadenosine (R06895, EC 1.3.98.3). Catalysed by oxygen-independent coproporphyrinogen III oxidase: D770_20880.
9) Protoporphyrinogen IX => Protoporphyrin. Protoporphyrinogen IX + 3 Quinone <=> Protoporphyrin + 3 Hydroquinone (R09489, EC 1.3.5.3). Catalysed by menaquinone-dependent protoporphyrinogen oxidase: D770_00065.
10) Protoporphyrin => Heme. Protoporphyrin + Fe2+ <=> Heme + 2 H+ (R00310, EC 4.98.1.1). Catalysed by protoporphyrin/coproporphyrin ferrochelatase: hemH (D770_17805).

[Siroheme biosynthesis, glutamyl-tRNA => siroheme (module M00846, partly present)]
1) L-Glutamyl-tRNA(Glu) => (S)-4-Amino-5-oxopentanoate. Reaction R04109 (D770_08390), as in step 2 of module M00121.
2) (S)-4-Amino-5-oxopentanoate => 5-Aminolevulinate. Reaction R02272 (D770_06455), as in step 3 of module M00121.
3) 5-Aminolevulinate => Porphobilinogen. Reaction R00036 (D770_17070), as in step 4 of module M00121.
4) Porphobilinogen => Hydroxymethylbilane. Reaction R00084 (D770_17905), as in step 5 of module M00121.
5) Hydroxymethylbilane => Uroporphyrinogen III. Reaction R03165 (D770_13970), as in step 6 of module M00121.
6) Uroporphyrinogen III => Precorrin 2. 2 S-Adenosyl-L-methionine + Uroporphyrinogen III <=> 2 S-Adenosyl-L-homocysteine + Precorrin 2 (R03194, EC 2.1.1.107). Catalysed by uroporphyrin-III C-methyltransferase: D770_19020.
7) Precorrin 2 => Sirohydrochlorin. Precorrin 2 + NAD+ <=> Sirohydrochlorin + NADH + H+ (R03947, EC 1.3.1.76). Catalysed by precorrin-2 dehydrogenase: D770_21305.
8) Sirohydrochlorin => Siroheme. Reaction R02864. No gene is listed for this step.

[Further reactions]
  Cob(II)yrinate a,c diamide => Adenosyl cobyrinate a,c diamide. 2 ATP + 2 Cob(II)yrinate a,c diamide + [Reduced NADPH---hemoprotein reductase] <=> 2 Triphosphate + 2 Adenosyl cobyrinate a,c diamide + [Oxidized NADPH---hemoprotein reductase] (R12184, EC 2.5.1.17). Catalysed by cob(I)alamin adenosyltransferase: D770_11230.
  Coproporphyrin III => Fe-coproporphyrin III. Fe-coproporphyrin III + 2 H+ <=> Coproporphyrin III + Fe2+ (R11329, EC 4.99.1.9). Catalysed by protoporphyrin/coproporphyrin ferrochelatase: hemH.
  Cob(I)yrinate a,c diamide => Adenosyl cobyrinate a,c diamide. Cob(I)yrinate a,c diamide + ATP <=> Adenosyl cobyrinate a,c diamide + Triphosphate (R05220, EC 2.5.1.17). Catalysed by cob(I)alamin adenosyltransferase: D770_11230.
  Uroporphyrinogen I => Coproporphyrinogen I. Uroporphyrinogen I <=> Coproporphyrinogen I + 4 CO2 (R04972, EC 4.1.1.37). Catalysed by uroporphyrinogen decarboxylase: D770_10780.
  Protoporphyrin => Magnesium protoporphyrin. ATP + Protoporphyrin + Magnesium cation + H2O <=> ADP + Orthophosphate + Magnesium protoporphyrin + 2 H+ (R03877, EC 6.6.1.1). Catalysed by magnesium chelatase subunit I: D770_18715.
  Bilirubin beta-diglucuronide => D-Urobilinogen. Bilirubin beta-diglucuronide + 2 H2O + 3 Reduced acceptor <=> D-Urobilinogen + 2 D-Glucuronate + 3 Acceptor (R04979, EC 3.2.1.31). Catalysed by beta-glucuronidase: D770_03930.
  Heme => Heme O. Heme + H2O + trans,trans-Farnesyl diphosphate <=> Heme O + Diphosphate (R07411, EC 2.5.1.141). Catalysed by heme o synthase: D770_26980.
  Heme O => Heme A. Heme O + H2O + 2 Acceptor <=> Heme A + 2 Reduced acceptor (R07412, EC 1.17.99.9). Catalysed by heme a synthase: D770_22245, D770_26975.
  Cob(I)alamin => Cobamide coenzyme. ATP + Cob(I)alamin <=> Triphosphate + Cobamide coenzyme (R01492, EC 2.5.1.17). Catalysed by cob(I)alamin adenosyltransferase: D770_11230.
  Cobinamide => Adenosyl cobinamide. ATP + Cobinamide <=> Triphosphate + Adenosyl cobinamide (R07268, EC 2.5.1.17). Catalysed by cob(I)alamin adenosyltransferase: D770_11230.

[Modules complete in this genome]
  Heme biosynthesis, plants and bacteria, glutamate => heme (M00121)
